Organism: Burkholderia mayonis. Proteins placed by automatic annotation (unreviewed entries).

Sub-pathway: 2-oxobutanoate from L-threonine
Step 1 of 1: threonine ammonia-lyase (EC 4.3.1.19). Genes: ilvA (WS70_14575, A0A1B4FGV9), ilvA (WS70_24050, A0A1B4FQ70)
  L-threonine = 2-oxobutanoate + NH4(+) [RHEA:22108]

Sub-pathway: L-isoleucine from 2-oxobutanoate
Step 1 of 4: acetolactate synthase (EC 2.2.1.6). Genes: WS70_11800 (A0A1B4FFE2), WS70_11795 (A0A1B4FFG2)
  2 pyruvate + H(+) = (2S)-2-acetolactate + CO2 [RHEA:25249]
Step 2 of 4: ketol-acid reductoisomerase (NADP(+)) (EC 1.1.1.86); ketol-acid reductoisomerase [NAD(P)(+)] (EC 1.1.1.383). Genes: WS70_18920 (A0A1B4FJY4)
  (2R)-2,3-dihydroxy-3-methylbutanoate + NADP(+) = (2S)-2-acetolactate + NADPH + H(+) [RHEA:22068]
Step 2 of 4: ketol-acid reductoisomerase (NADP(+)) (EC 1.1.1.86); ketol-acid reductoisomerase [NAD(P)(+)] (EC 1.1.1.383). Genes: ilvC (WS70_11790, A0A1B4FFH1)
  (2R)-2,3-dihydroxy-3-methylbutanoate + NADP(+) = (2S)-2-acetolactate + NADPH + H(+) [RHEA:22068]
  (2R,3R)-2,3-dihydroxy-3-methylpentanoate + NADP(+) = (S)-2-ethyl-2-hydroxy-3-oxobutanoate + NADPH + H(+) [RHEA:13493]
Step 3 of 4: dihydroxy-acid dehydratase (EC 4.2.1.9). Genes: ilvD (WS70_04800, A0A1B4FC04)
  (2R)-2,3-dihydroxy-3-methylbutanoate = 3-methyl-2-oxobutanoate + H2O [RHEA:24809]
  (2R,3R)-2,3-dihydroxy-3-methylpentanoate = (S)-3-methyl-2-oxopentanoate + H2O [RHEA:27694]
Step 4 of 4: branched-chain-amino-acid transaminase (EC 2.6.1.42). Genes: ilvE (WS70_26445, A0A1B4FNI8)
  L-leucine + 2-oxoglutarate = 4-methyl-2-oxopentanoate + L-glutamate [RHEA:18321]
  L-valine + 2-oxoglutarate = 3-methyl-2-oxobutanoate + L-glutamate [RHEA:24813]
  L-isoleucine + 2-oxoglutarate = (S)-3-methyl-2-oxopentanoate + L-glutamate [RHEA:24801]
Step 4 of 4: branched-chain-amino-acid transaminase (EC 2.6.1.42). Genes: ilvE (WS70_03970, A0A1B4FBP3)
  L-valine + 2-oxoglutarate = 3-methyl-2-oxobutanoate + L-glutamate [RHEA:24813]
  L-leucine + 2-oxoglutarate = 4-methyl-2-oxopentanoate + L-glutamate [RHEA:18321]
  L-isoleucine + 2-oxoglutarate = (S)-3-methyl-2-oxopentanoate + L-glutamate [RHEA:24801]

Pathway: L-isoleucine biosynthesis (amino-acid biosynthesis) in Burkholderia mayonis.
